AGORA2 Bacillus halotolerans RRC 101: Glycerophospholipid metabolism (part 2 of 2)
Organism: Bacillus halotolerans RRC 101
197 reactions and 65 genes.

97. anteisoheptadecanoyl-UDP-glucosyltransferase (diglucosyl) (AIHDUPDG)
   Monoglucosyl-1,2 dianteisoheptadecanoylglycerol + UDPglucose <-> Diglucosyl-1,2 dianteisoheptadecanoylglycerol + H+ + UDP  (cytosol)
   Genes: L236_RS0110490 or L236_RS0106625

98. anteisoheptadecanoyl-Diacylglycerol kinase (IAHDGK), EC 2.7.1.107
   1,2-Dianteisoheptadecanoyl-sn-glycerol + ATP -> ADP + H+ + 1,2-dianteisoheptadecanoyl-sn-glycerol 3-phosphate (14-methyl-hexadecanoyl, anteiso-C17)  (cytosol)
   Genes: L236_RS0112290 or WP_010333270.1

99. isotetradecanoyl-glycerol-3-phosphate O-acyltransferase (G3PATI14), EC 2.3.1.15
   Glycerol 3-phosphate + H+ + fa1coa,Iso-C14:0 CoA Isotetradecanoyl-CoA -> 1-isotetradecanoyl-sn-glycerol 3-phosphate (12-methyl-tridecanoyl, iso-C14) + CoA  (cytosol)
   Genes: WP_024121591.1 or (L236_RS0108005 and L236_RS0109330)

100. isotetradecanoyl-1-acylglycerol-3-phosphate O-acyltransferase (ACOAAGPATI14), EC 2.3.1.51
   1-isotetradecanoyl-sn-glycerol 3-phosphate (12-methyl-tridecanoyl, iso-C14) + fa1coa,Iso-C14:0 CoA Isotetradecanoyl-CoA -> CoA + H+ + 1,2-diisotetradecanoyl-sn-glycerol 3-phosphate (12-methyl-tridecanoyl, iso-C14)  (cytosol)
   Genes: L236_RS0104345 or WP_024120737.1

101. isotetradecanoyl-phosphatidate cytidylyltransferase (DASYNI14), EC 2.7.7.41
   CTP + H+ + 1,2-diisotetradecanoyl-sn-glycerol 3-phosphate (12-methyl-tridecanoyl, iso-C14) -> CDP-1,2-diisotetradecanoylglycerol (12-methyl-tridecanoyl, iso-C14) + Diphosphate  (cytosol)
   Genes: WP_024121422.1 or L236_RS0108340

102. isotetradecanoyl-CDPdiacylglycerolsn-glycerol-3-phosphate 3-phosphatidyltransferase (PGSAI14), EC 2.7.8.5
   CDP-1,2-diisotetradecanoylglycerol (12-methyl-tridecanoyl, iso-C14) + Glycerol 3-phosphate -> CMP + H+ + Phosphatidylglycerophosphate (12-methyltridecanoyl, iso-C14)  (cytosol)
   Genes: L236_RS0108525 or WP_024121454.1

103. isotetradecanoyl-Phosphatidylglycerophosphate phosphohydrolase (PGPPI14), EC 3.1.3.27
   H2O + Phosphatidylglycerophosphate (12-methyltridecanoyl, iso-C14) -> Phosphatidylglycerol (12-methyltridecanoyl, iso-C14) + phosphate  (cytosol)
   Genes: HC660_RS16245 or HC660_RS10795

104. isotetradecanoyl-CDPdiacylglycerol-serine O-phosphatidyltransferase (PSSAI14), EC 2.7.8.8
   CDP-1,2-diisotetradecanoylglycerol (12-methyl-tridecanoyl, iso-C14) + L-serine -> CMP + H+ + Phosphatidylserine (12-methyl-tridecanoyl, iso-C14)  (cytosol)
   Genes: WP_024120065.1 or L236_RS0100320

105. isotetradecanoyl-phosphatidylserine decarboxylase (PSDI14), EC 4.1.1.65
   H+ + Phosphatidylserine (12-methyl-tridecanoyl, iso-C14) -> CO2 + Phosphatidylethanolamine (12-methyl-tridecanoyl, iso-C14)  (cytosol)
   Genes: WP_024120067.1 or L236_RS0100330

106. isopentadecanoyl-glycerol-3-phosphate O-acyltransferase (G3PATI15), EC 2.3.1.15
   Glycerol 3-phosphate + H+ + fa3coa,Iso-C15:0 CoA Isopentadecanoyl-CoA -> 1-isopentadecanoyl-sn-glycerol 3-phosphate (13-methyl-tetradecanoyl, iso-C15) + CoA  (cytosol)
   Genes: WP_024121591.1 or (L236_RS0108005 and L236_RS0109330)

107. isopentadecanoyl-1-acylglycerol-3-phosphate O-acyltransferase (ACOAAGPATI15), EC 2.3.1.51
   1-isopentadecanoyl-sn-glycerol 3-phosphate (13-methyl-tetradecanoyl, iso-C15) + fa3coa,Iso-C15:0 CoA Isopentadecanoyl-CoA -> CoA + H+ + 1,2-diisopentadecanoyl-sn-glycerol 3-phosphate (13-methyl-tetradecanoyl, iso-C15)  (cytosol)
   Genes: WP_024120737.1 or L236_RS0104345

108. isopentadecanoyl-phosphatidate cytidylyltransferase (DASYNI15), EC 2.7.7.41
   CTP + H+ + 1,2-diisopentadecanoyl-sn-glycerol 3-phosphate (13-methyl-tetradecanoyl, iso-C15) -> CDP-1,2-diisopentadecanoylglycerol (13-methyl-tetradecanoyl, iso-C15) + Diphosphate  (cytosol)
   Genes: WP_024121422.1 or L236_RS0108340

109. isopentadecanoyl-CDPdiacylglycerolsn-glycerol-3-phosphate 3-phosphatidyltransferase (PGSAI15), EC 2.7.8.5
   CDP-1,2-diisopentadecanoylglycerol (13-methyl-tetradecanoyl, iso-C15) + Glycerol 3-phosphate -> CMP + H+ + Phosphatidylglycerophosphate (13-methyltetradecanoyl, iso-C15)  (cytosol)
   Genes: WP_024121454.1 or L236_RS0108525

110. isopentadecanoyl-Phosphatidylglycerophosphate phosphohydrolase (PGPPI15), EC 3.1.3.27
   H2O + Phosphatidylglycerophosphate (13-methyltetradecanoyl, iso-C15) -> Phosphatidylglycerol (13-methyltetradecanoyl, iso-C15) + phosphate  (cytosol)
   Genes: HC660_RS16245 or HC660_RS10795

111. isopentadecanoyl-CDPdiacylglycerol-serine O-phosphatidyltransferase (PSSAI15), EC 2.7.8.8
   CDP-1,2-diisopentadecanoylglycerol (13-methyl-tetradecanoyl, iso-C15) + L-serine -> CMP + H+ + Phosphatidylserine (13-methyl-tetradecanoyl, iso-C15)  (cytosol)
   Genes: WP_024120065.1 or L236_RS0100320

112. isopentadecanoyl-phosphatidylserine decarboxylase (PSDI15), EC 4.1.1.65
   H+ + Phosphatidylserine (13-methyl-tetradecanoyl, iso-C15) -> CO2 + Phosphatidylethanolamine (13-methyl-tetradecanoyl, iso-C15)  (cytosol)
   Genes: L236_RS0100330 or WP_024120067.1

113. isohexadecanoyl-glycerol-3-phosphate O-acyltransferase (G3PATI16), EC 2.3.1.15
   Glycerol 3-phosphate + H+ + fa6coa,Iso-C16:0 CoA Isohexadecanoyl-CoA -> 1-isohexadecanoyl-sn-glycerol 3-phosphate (14-methyl-pentadecanoyl, iso-C16) + CoA  (cytosol)
   Genes: WP_024121591.1 or (L236_RS0109330 and L236_RS0108005)

114. isohexadecanoyl-1-acylglycerol-3-phosphate O-acyltransferase (ACOAAGPATI16), EC 2.3.1.51
   1-isohexadecanoyl-sn-glycerol 3-phosphate (14-methyl-pentadecanoyl, iso-C16) + fa6coa,Iso-C16:0 CoA Isohexadecanoyl-CoA -> CoA + H+ + 1,2-diisohexadecanoyl-sn-glycerol 3-phosphate (14-methyl-pentadecanoyl, iso-C16)  (cytosol)
   Genes: WP_024120737.1 or L236_RS0104345

115. isohexadecanoyl-phosphatidate cytidylyltransferase (DASYNI16), EC 2.7.7.41
   CTP + H+ + 1,2-diisohexadecanoyl-sn-glycerol 3-phosphate (14-methyl-pentadecanoyl, iso-C16) -> CDP-1,2-diisohexadecanoylglycerol (14-methyl-pentadecanoyl, iso-C16) + Diphosphate  (cytosol)
   Genes: WP_024121422.1 or L236_RS0108340

116. isohexadecanoyl-CDPdiacylglycerolsn-glycerol-3-phosphate 3-phosphatidyltransferase (PGSAI16), EC 2.7.8.5
   CDP-1,2-diisohexadecanoylglycerol (14-methyl-pentadecanoyl, iso-C16) + Glycerol 3-phosphate -> CMP + H+ + Phosphatidylglycerophosphate (14-methylpentadecanoyl, iso-C16)  (cytosol)
   Genes: WP_024121454.1 or L236_RS0108525

117. isohexadecanoyl-Phosphatidylglycerophosphate phosphohydrolase (PGPPI16), EC 3.1.3.27
   H2O + Phosphatidylglycerophosphate (14-methylpentadecanoyl, iso-C16) -> Phosphatidylglycerol (14-methylpentadecanoyl, iso-C16) + phosphate  (cytosol)
   Genes: HC660_RS16245 or HC660_RS10795

118. isohexadecanoyl-CDPdiacylglycerol-serine O-phosphatidyltransferase (PSSAI16), EC 2.7.8.8
   CDP-1,2-diisohexadecanoylglycerol (14-methyl-pentadecanoyl, iso-C16) + L-serine -> CMP + H+ + Phosphatidylserine (14-methyl-pentadecanoyl, iso-C16)  (cytosol)
   Genes: WP_024120065.1 or L236_RS0100320

119. isohexadecanoyl-phosphatidylserine decarboxylase (PSDI16), EC 4.1.1.65
   H+ + Phosphatidylserine (14-methyl-pentadecanoyl, iso-C16) -> CO2 + Phosphatidylethanolamine (14-methyl-pentadecanoyl, iso-C16)  (cytosol)
   Genes: WP_024120067.1 or L236_RS0100330

120. isoheptadecanoyl-glycerol-3-phosphate O-acyltransferase (G3PATI17), EC 2.3.1.15
   Glycerol 3-phosphate + fa11coa, Iso-C17:0 CoA Isoheptadecanoyl-CoA -> 1-isoheptadecanoyl-sn-glycerol 3-phosphate (15-methyl-hexadecanoyl, iso-C17) + CoA  (cytosol)
   Genes: WP_024121591.1 or (L236_RS0109330 and L236_RS0108005)

121. isoheptadecanoyl-1-acylglycerol-3-phosphate O-acyltransferase (ACOAAGPATI17), EC 2.3.1.51
   1-isoheptadecanoyl-sn-glycerol 3-phosphate (15-methyl-hexadecanoyl, iso-C17) + fa11coa, Iso-C17:0 CoA Isoheptadecanoyl-CoA -> CoA + 1,2-diisoheptadecanoyl-sn-glycerol 3-phosphate (15-methyl-hexadecanoyl, iso-C17)  (cytosol)
   Genes: WP_024120737.1 or L236_RS0104345

122. isoheptadecanoyl-phosphatidate cytidylyltransferase (DASYNI17), EC 2.7.7.41
   CTP + H+ + 1,2-diisoheptadecanoyl-sn-glycerol 3-phosphate (15-methyl-hexadecanoyl, iso-C17) -> CDP-1,2-diisoheptadecanoylglycerol (15-methyl-hexadecanoyl, iso-C17) + Diphosphate  (cytosol)
   Genes: L236_RS0108340 or WP_024121422.1

123. isoheptadecanoyl-CDPdiacylglycerolsn-glycerol-3-phosphate 3-phosphatidyltransferase (PGSAI17), EC 2.7.8.5
   CDP-1,2-diisoheptadecanoylglycerol (15-methyl-hexadecanoyl, iso-C17) + Glycerol 3-phosphate -> CMP + H+ + Phosphatidylglycerophosphate (15-methyl-hexadecanoyl, iso-C17)  (cytosol)
   Genes: L236_RS0108525 or WP_024121454.1

124. isoheptadecanoyl-Phosphatidylglycerophosphate phosphohydrolase (PGPPI17), EC 3.1.3.27
   H2O + Phosphatidylglycerophosphate (15-methyl-hexadecanoyl, iso-C17) -> Phosphatidylglycerol (15-methyl-hexadecanoyl, iso-C17) + phosphate  (cytosol)
   Genes: HC660_RS10795 or HC660_RS16245

125. isoheptadecanoyl-CDPdiacylglycerol-serine O-phosphatidyltransferase (PSSAI17), EC 2.7.8.8
   CDP-1,2-diisoheptadecanoylglycerol (15-methyl-hexadecanoyl, iso-C17) + L-serine -> CMP + H+ + Phosphatidylserine (15-methyl-hexadecanoyl, iso-C17)  (cytosol)
   Genes: WP_024120065.1 or L236_RS0100320

126. isoheptadecanoyl-phosphatidylserine decarboxylase (PSDI17), EC 4.1.1.65
   H+ + Phosphatidylserine (15-methyl-hexadecanoyl, iso-C17) -> CO2 + Phosphatidylethanolamine (15-methyl-hexadecanoyl, iso-C17)  (cytosol)
   Genes: L236_RS0100330 or WP_024120067.1

127. isoheptadecanoyl-phosphatidic acid phosphatase (PAI17P), EC 3.1.3.4
   H2O + 1,2-diisoheptadecanoyl-sn-glycerol 3-phosphate (15-methyl-hexadecanoyl, iso-C17) -> 1,2-Diisoheptadecanoyl-sn-glycerol + phosphate  (cytosol)

128. isoheptadecanoyl-Diacylglycerol kinase (IHDGK), EC 2.7.1.107
   1,2-Diisoheptadecanoyl-sn-glycerol + ATP -> ADP + H+ + 1,2-diisoheptadecanoyl-sn-glycerol 3-phosphate (15-methyl-hexadecanoyl, iso-C17)  (cytosol)
   Genes: WP_010333270.1 or L236_RS0112290

129. glycerol-3-phosphate cytidylyltransferase (G3PCT), EC 2.7.7.39
   CTP + Glycerol 3-phosphate + H+ -> CDPglycerol + Diphosphate  (cytosol)
   Genes: WP_024123054.1 or L236_RS0118045

130. Glycerol-3-Phosphate Dehydrogenase (NAD) (G3PD1), EC 1.1.1.94
   Glycerol 3-phosphate + NAD+ <-> Dihydroxyacetone phosphate + H+ + NADH  (cytosol)
   Genes: L236_RS0110955 or L236_RS0110955

131. Alkaline Phosphatase (ALKP), EC 3.1.3.1
   Dihydroxyacetone phosphate + H2O -> glycerone + phosphate  (cytosol)
   Genes: WP_024120099.1 or L236_RS0104280 or WP_024120724.1

132. Acyl-CoA:glycerone-phosphate O-acyltransferase (GPOAT)
   Acyl coenzyme A + Dihydroxyacetone phosphate <-> 1-acylglycerone 3-phosphate(2-) + CoA + H+  (cytosol)
   Genes: WP_024121799.1 or L236_RS0110485

133. glycerol-3-phosphate dehydrogenase (NADP) (G3PD2), EC 1.1.1.94
   Glycerol 3-phosphate + NADP+ -> Dihydroxyacetone phosphate + H+ + NADPH  (cytosol)
   Genes: L236_RS0110955 or L236_RS0110955

134. glycerol-3-phosphate dehydrogenase (ubiquinone-8) (G3PD5), EC 1.1.99.5
   Glycerol 3-phosphate + Ubiquinone-8 -> Dihydroxyacetone phosphate + Ubiquinol-8  (cytosol)
   Genes: WP_024121874.1

135. glycerol 3 phosphate dehydrogenase FAD irreversible (G3PD8i)
   FAD + Glycerol 3-phosphate -> Dihydroxyacetone phosphate + FADH2  (cytosol)
   Genes: WP_024121874.1

136. Phosphatidylserine syntase (n-C14:0) (PSSA140), EC 2.7.8.8
   CDP-1,2-ditetradecanoylglycerol + L-serine -> CMP + H+ + phosphatidylserine (ditetradecanoyl, n-C14:0)  (cytosol)
   Genes: WP_024120065.1 or L236_RS0100320

137. Phosphatidylserine decarboxylase (n-C14:0) (PSD140), EC 4.1.1.65
   H+ + phosphatidylserine (ditetradecanoyl, n-C14:0) -> CO2 + phosphatidylethanolamine (ditetradecanoyl, n-C14:0)  (cytosol)
   Genes: L236_RS0100330 or WP_024120067.1

138. anteisopentadecanoyl-UDP-glucosyltransferase (monoglucosyl) (AIPDUDPMG)
   1,2-Dianteisopentadecanoyl-sn-glycerol + UDPglucose <-> H+ + Monoglucosyl-1,2 dianteisopentadecanoylglycerol + UDP  (cytosol)
   Genes: L236_RS0110490 or L236_RS0106625

139. anteisopentadecanoyl-UDP-glucosyltransferase (diglucosyl) (AIPDUDPG)
   Monoglucosyl-1,2 dianteisopentadecanoylglycerol + UDPglucose <-> Diglucosyl-1,2 dianteisopentadecanoylglycerol + H+ + UDP  (cytosol)
   Genes: L236_RS0110490 or L236_RS0106625

140. apolipoprotein N acyl transferase (APAT), EC 2.3.1.-
   Acetyl-CoA + H2O + 2,3,4,5-Tetrahydrodipicolinate <-> N Acetyl L 2 amino 6 oxopimelate + CoA  (cytosol)
   Genes: WP_024121226.1 or L236_RS0107110

141. 6-carboxyhexanoate-CoA ligase (CHCOAL), EC 6.2.1.14
   ATP + CoA + Pimelate -> AMP + Pimeloyl-CoA + Diphosphate  (cytosol)
   Genes: L236_RS0109400 or L236_RS0115105

142. CTP:D-fructose-6-phosphate 1-phosphotransferase (CTPF6PT)
   CTP + D-Fructose 6-phosphate <-> CDP + D-Fructose 1,6-bisphosphate + H+  (cytosol)
   Genes: L236_RS0121130 or WP_024123593.1 or L236_RS0121135

143. diacylglycerol kinase (n-C12:0) (DAGK120), EC 2.7.1.107
   1,2-Diacyl-sn-glycerol (didodecanoyl, n-C12:0) + ATP -> ADP + H+ + 1,2-didodecanoyl-sn-glycerol 3-phosphate  (cytosol)
   Genes: L236_RS0112290 or WP_010333270.1

144. diacylglycerol kinase (n-C14:0) (DAGK140), EC 2.7.1.107
   1,2-Diacyl-sn-glycerol (ditetradecanoyl, n-C14:0) + ATP -> ADP + H+ + 1,2-ditetradecanoyl-sn-glycerol 3-phosphate  (cytosol)
   Genes: WP_010333270.1 or L236_RS0112290

145. diacylglycerol kinase (n-C14:1) (DAGK141), EC 2.7.1.107
   1,2-Diacyl-sn-glycerol (ditetradec-7-enoyl, n-C14:1) + ATP -> ADP + H+ + 1,2-ditetradec-7-enoyl-sn-glycerol 3-phosphate  (cytosol)
   Genes: L236_RS0112290 or WP_010333270.1

146. diacylglycerol kinase (n-C16:0) (DAGK160), EC 2.7.1.107
   1,2-Diacyl-sn-glycerol (dihexadecanoyl, n-C16:0) + ATP -> ADP + H+ + 1,2-dihexadecanoyl-sn-glycerol 3-phosphate  (cytosol)
   Genes: WP_010333270.1 or L236_RS0112290

147. diacylglycerol kinase (n-C16:1) (DAGK161), EC 2.7.1.107
   1,2-Diacyl-sn-glycerol (dihexadec-9-enoyl, n-C16:1) + ATP -> ADP + H+ + 1,2-dihexadec-9-enoyl-sn-glycerol 3-phosphate  (cytosol)
   Genes: WP_010333270.1 or L236_RS0112290

148. diacylglycerol kinase (n-C18:0) (DAGK180), EC 2.7.1.107
   1,2-Diacyl-sn-glycerol (dioctadecanoyl, n-C18:0) + ATP -> ADP + H+ + 1,2-dioctadecanoyl-sn-glycerol 3-phosphate  (cytosol)
   Genes: L236_RS0112290 or WP_010333270.1

149. diacylglycerol kinase (n-C18:1) (DAGK181), EC 2.7.1.107
   1,2-Diacyl-sn-glycerol (dioctadec-11-enoyl, n-C18:1) + ATP -> ADP + H+ + 1,2-dioctadec-11-enoyl-sn-glycerol 3-phosphate  (cytosol)
   Genes: L236_RS0112290 or WP_010333270.1

150. Ethanolamine-Phosphate Cytidylyltransferase (EPCTX), EC 2.7.7.14
   (2-Aminoethyl)phosphonate + CTP + H+ -> CMP-2-aminoethylphosphonate + Diphosphate  (cytosol)
   Genes: L236_RS0112460

151. Glycerophosphodiester Phosphodiesterase (Glycerophosphocholine) (GPDDA1), EC 3.1.4.2, 3.1.4.46
   sn-Glycero-3-phosphocholine + H2O -> Choline + Glycerol 3-phosphate + H+  (cytosol)
   Genes: WP_024120746.1 or L236_RS0111695 or L236_RS0104395

152. Choline dehydrogenase (NADP) (CHOLDH)
   Choline + NADP+ <-> betaine aldehyde + H+ + NADPH  (cytosol)
   Genes: WP_024122615.1 or WP_024121037.1 or WP_024121632.1 or WP_024120060.1 or L236_RS0109570 or L236_RS0113360

153. Phosphatidylcholine:Sterol O-Acyltransferase (HMR_0634), EC 2.3.1.43
   cholesterol + Phosphatidylcholine -> lysophosphatidylcholine + cholesterol ester  (cytosol)
   Genes: L236_RS0115095 or WP_024121458.1 or WP_024122552.1

154. Lysolecithin 2,3-acylmutase (LPCHOL23AM)
   2-Acyl-Sn-Glycero-3-Phosphocholine <-> lysophosphatidylcholine  (cytosol)
   Genes: WP_024120030.1 or L236_RS0100130

155. anteisopentadecanoyl-Diacylglycerol kinase (IAPDGK), EC 2.7.1.107
   1,2-Dianteisopentadecanoyl-sn-glycerol + ATP -> ADP + H+ + 1,2-dianteisopentadecanoyl-sn-glycerol 3-phosphate (12-methyl-tetradecanoyl, anteiso-C15)  (cytosol)
   Genes: WP_010333270.1 or L236_RS0112290

156. isohexadecanoyl-Diacylglycerol kinase (IHXDGK), EC 2.7.1.107
   1,2-Diisohexadecanoyl-sn-glycerol + ATP -> ADP + H+ + 1,2-diisohexadecanoyl-sn-glycerol 3-phosphate (14-methyl-pentadecanoyl, iso-C16)  (cytosol)
   Genes: L236_RS0112290 or WP_010333270.1

157. isopentadecanoyl-Diacylglycerol kinase (IPDGK), EC 2.7.1.107
   1,2-Diisopentadecanoyl-sn-glycerol + ATP -> ADP + H+ + 1,2-diisopentadecanoyl-sn-glycerol 3-phosphate (13-methyl-tetradecanoyl, iso-C15)  (cytosol)
   Genes: WP_010333270.1 or L236_RS0112290

158. isotetradecanoyl-Diacylglycerol kinase (ITDGK), EC 2.7.1.107
   1,2-Diisotetradecanoyl-sn-glycerol + ATP -> ADP + H+ + 1,2-diisotetradecanoyl-sn-glycerol 3-phosphate (12-methyl-tridecanoyl, iso-C14)  (cytosol)
   Genes: WP_010333270.1 or L236_RS0112290

159. Lysophospholipase L1 (2-acylglycerophosphoethanolamine, n-C12:0) (LPLIPAL1E120), EC 3.1.1.5
   1-Acyl-sn-glycero-3-phosphoethanolamine (n-C12:0) + H2O -> laurate + sn-Glycero-3-phosphoethanolamine + H+  (cytosol)
   Genes: L236_RS0115250

160. Glycerophosphodiester phosphodiesterase (Glycerophosphoethanolamine) (GPDDA2), EC 3.1.4.46
   sn-Glycero-3-phosphoethanolamine + H2O -> Ethanolamine + Glycerol 3-phosphate + H+  (cytosol)
   Genes: L236_RS0111695 or WP_024120746.1 or L236_RS0104395

161. Lysophospholipase L1 (2-acylglycerophosphoethanolamine, n-C14:0) (LPLIPAL1E140), EC 3.1.1.5
   1-Acyl-sn-glycero-3-phosphoethanolamine (n-C14:0) + H2O -> sn-Glycero-3-phosphoethanolamine + H+ + tetradecanoate (n-C14:0)  (cytosol)
   Genes: L236_RS0115250

162. Lysophospholipase L1 (2-acylglycerophosphoethanolamine, n-C14:1) (LPLIPAL1E141), EC 3.1.1.5
   1-Acyl-sn-glycero-3-phosphoethanolamine (n-C14:1) + H2O -> sn-Glycero-3-phosphoethanolamine + H+ + tetradecenoate (n-C14:1)  (cytosol)
   Genes: L236_RS0115250

163. Lysophospholipase L1 (2-acylglycerophosphoethanolamine, n-C16:0) (LPLIPAL1E160), EC 3.1.1.5
   1-Acyl-sn-glycero-3-phosphoethanolamine (n-C16:0) + H2O -> sn-Glycero-3-phosphoethanolamine + H+ + Hexadecanoate (n-C16:0)  (cytosol)
   Genes: L236_RS0115250

164. Lysophospholipase L1 (2-acylglycerophosphoethanolamine, n-C16:1) (LPLIPAL1E161), EC 3.1.1.5
   1-Acyl-sn-glycero-3-phosphoethanolamine (n-C16:1) + H2O -> sn-Glycero-3-phosphoethanolamine + H+ + Hexadecenoate (n-C16:1)  (cytosol)
   Genes: L236_RS0115250

165. Lysophospholipase L1 (2-acylglycerophosphoethanolamine, n-C18:0) (LPLIPAL1E180), EC 3.1.1.5
   1-Acyl-sn-glycero-3-phosphoethanolamine (n-C18:0) + H2O -> sn-Glycero-3-phosphoethanolamine + H+ + octadecanoate (n-C18:0)  (cytosol)
   Genes: L236_RS0115250

166. Lysophospholipase L1 (2-acylglycerophosphoethanolamine, n-C18:1) (LPLIPAL1E181), EC 3.1.1.5
   1-Acyl-sn-glycero-3-phosphoethanolamine (n-C18:1) + H2O -> sn-Glycero-3-phosphoethanolamine + H+ + octadecenoate (n-C18:1)  (cytosol)
   Genes: L236_RS0115250

167. Lysophospholipase L1 (2-acylglycerophosphoglycerol, n-C12:0) (LPLIPAL1G120), EC 3.1.1.5
   1-Acyl-sn-glycero-3-phosphoglycerol (n-C12:0) + H2O -> laurate + Glycerophosphoglycerol + H+  (cytosol)
   Genes: L236_RS0115250

168. Glycerophosphodiester phosphodiesterase (Glycerophosphoglycerol) (GPDDA4), EC 3.1.4.46
   Glycerophosphoglycerol + H2O -> Glycerol 3-phosphate + Glycerol + H+  (cytosol)
   Genes: L236_RS0104395 or L236_RS0111695 or WP_024120746.1

169. Lysophospholipase L1 (2-acylglycerophosphoglycerol, n-C14:0) (LPLIPAL1G140), EC 3.1.1.5
   1-Acyl-sn-glycero-3-phosphoglycerol (n-C14:0) + H2O -> Glycerophosphoglycerol + H+ + tetradecanoate (n-C14:0)  (cytosol)
   Genes: L236_RS0115250

170. Lysophospholipase L1 (2-acylglycerophosphoglycerol, n-C14:1) (LPLIPAL1G141), EC 3.1.1.5
   1-Acyl-sn-glycero-3-phosphoglycerol (n-C14:1) + H2O -> Glycerophosphoglycerol + H+ + tetradecenoate (n-C14:1)  (cytosol)
   Genes: L236_RS0115250

171. Lysophospholipase L1 (2-acylglycerophosphoglycerol, n-C16:0) (LPLIPAL1G160), EC 3.1.1.5
   1-Acyl-sn-glycero-3-phosphoglycerol (n-C16:0) + H2O -> Glycerophosphoglycerol + H+ + Hexadecanoate (n-C16:0)  (cytosol)
   Genes: L236_RS0115250

172. Lysophospholipase L1 (2-acylglycerophosphoglycerol, n-C16:1) (LPLIPAL1G161), EC 3.1.1.5
   1-Acyl-sn-glycero-3-phosphoglycerol (n-C16:1) + H2O -> Glycerophosphoglycerol + H+ + Hexadecenoate (n-C16:1)  (cytosol)
   Genes: L236_RS0115250

173. Lysophospholipase L1 (2-acylglycerophosphoglycerol, n-C18:0) (LPLIPAL1G180), EC 3.1.1.5
   1-Acyl-sn-glycero-3-phosphoglycerol (n-C18:0) + H2O -> Glycerophosphoglycerol + H+ + octadecanoate (n-C18:0)  (cytosol)
   Genes: L236_RS0115250

174. Lysophospholipase L1 (2-acylglycerophosphoglycerol, n-C18:1) (LPLIPAL1G181), EC 3.1.1.5
   1-Acyl-sn-glycero-3-phosphoglycerol (n-C18:1) + H2O -> Glycerophosphoglycerol + H+ + octadecenoate (n-C18:1)  (cytosol)
   Genes: L236_RS0115250

175. Lysophospholipase L2 (2-acylglycerophosphotidate, n-C12:0) (LPLIPAL2A120), EC 3.1.1.5
   2-dodecanoyl-sn-glycerol 3-phosphate + H2O -> laurate + Glycerol 3-phosphate + 2 H+  (cytosol)
   Genes: L236_RS0115250

176. Lysophospholipase L2 (2-acylglycerophosphotidate, n-C14:0) (LPLIPAL2A140), EC 3.1.1.5
   2-tetradecanoyl-sn-glycerol 3-phosphate + H2O -> Glycerol 3-phosphate + 2 H+ + tetradecanoate (n-C14:0)  (cytosol)
   Genes: L236_RS0115250

177. Lysophospholipase L2 (2-acylglycerophosphotidate, n-C14:1) (LPLIPAL2A141), EC 3.1.1.5
   2-tetradec-7-enoyl-sn-glycerol 3-phosphate + H2O -> Glycerol 3-phosphate + 2 H+ + tetradecenoate (n-C14:1)  (cytosol)
   Genes: L236_RS0115250

178. Lysophospholipase L2 (2-acylglycerophosphotidate, n-C16:0) (LPLIPAL2A160), EC 3.1.1.5
   2-hexadecanoyl-sn-glycerol 3-phosphate + H2O -> Glycerol 3-phosphate + 2 H+ + Hexadecanoate (n-C16:0)  (cytosol)
   Genes: L236_RS0115250

179. Lysophospholipase L2 (2-acylglycerophosphotidate, n-C16:1) (LPLIPAL2A161), EC 3.1.1.5
   2-hexadec-9-enoyl-sn-glycerol 3-phosphate + H2O -> Glycerol 3-phosphate + 2 H+ + Hexadecenoate (n-C16:1)  (cytosol)
   Genes: L236_RS0115250

180. Lysophospholipase L2 (2-acylglycerophosphotidate, n-C18:0) (LPLIPAL2A180), EC 3.1.1.5
   2-octadecanoyl-sn-glycerol 3-phosphate + H2O -> Glycerol 3-phosphate + 2 H+ + octadecanoate (n-C18:0)  (cytosol)
   Genes: L236_RS0115250

181. Lysophospholipase L2 (2-acylglycerophosphotidate, n-C18:1) (LPLIPAL2A181), EC 3.1.1.5
   2-octadec-11-enoyl-sn-glycerol 3-phosphate + H2O -> Glycerol 3-phosphate + 2 H+ + octadecenoate (n-C18:1)  (cytosol)
   Genes: L236_RS0115250

182. Lysophospholipase L2 (2-acylglycerophosphoethanolamine, n-C12:0) (LPLIPAL2E120), EC 3.1.1.5
   2-Acyl-sn-glycero-3-phosphoethanolamine (n-C12:0) + H2O -> laurate + sn-Glycero-3-phosphoethanolamine + H+  (cytosol)
   Genes: L236_RS0115250

183. Lysophospholipase L2 (2-acylglycerophosphoethanolamine, n-C14:0) (LPLIPAL2E140), EC 3.1.1.5
   2-Acyl-sn-glycero-3-phosphoethanolamine (n-C14:0) + H2O -> sn-Glycero-3-phosphoethanolamine + H+ + tetradecanoate (n-C14:0)  (cytosol)
   Genes: L236_RS0115250

184. Lysophospholipase L2 (2-acylglycerophosphoethanolamine, n-C14:1) (LPLIPAL2E141), EC 3.1.1.5
   2-Acyl-sn-glycero-3-phosphoethanolamine (n-C14:1) + H2O -> sn-Glycero-3-phosphoethanolamine + H+ + tetradecenoate (n-C14:1)  (cytosol)
   Genes: L236_RS0115250

185. Lysophospholipase L2 (2-acylglycerophosphoethanolamine, n-C16:0) (LPLIPAL2E160), EC 3.1.1.5
   2-Acyl-sn-glycero-3-phosphoethanolamine (n-C16:0) + H2O -> sn-Glycero-3-phosphoethanolamine + H+ + Hexadecanoate (n-C16:0)  (cytosol)
   Genes: L236_RS0115250

186. Lysophospholipase L2 (2-acylglycerophosphoethanolamine, n-C16:1) (LPLIPAL2E161), EC 3.1.1.5
   2-Acyl-sn-glycero-3-phosphoethanolamine (n-C16:1) + H2O -> sn-Glycero-3-phosphoethanolamine + H+ + Hexadecenoate (n-C16:1)  (cytosol)
   Genes: L236_RS0115250

187. Lysophospholipase L2 (2-acylglycerophosphoethanolamine, n-C18:0) (LPLIPAL2E180), EC 3.1.1.5
   2-Acyl-sn-glycero-3-phosphoethanolamine (n-C18:0) + H2O -> sn-Glycero-3-phosphoethanolamine + H+ + octadecanoate (n-C18:0)  (cytosol)
   Genes: L236_RS0115250

188. Lysophospholipase L2 (2-acylglycerophosphoethanolamine, n-C18:1) (LPLIPAL2E181), EC 3.1.1.5
   2-Acyl-sn-glycero-3-phosphoethanolamine (n-C18:1) + H2O -> sn-Glycero-3-phosphoethanolamine + H+ + octadecenoate (n-C18:1)  (cytosol)
   Genes: L236_RS0115250

189. Lysophospholipase L2 (2-acylglycerophosphoglycerol, n-C12:0) (LPLIPAL2G120), EC 3.1.1.5
   2-Acyl-sn-glycero-3-phosphoglycerol (n-C12:0) + H2O -> laurate + Glycerophosphoglycerol + H+  (cytosol)
   Genes: L236_RS0115250

190. Lysophospholipase L2 (2-acylglycerophosphoglycerol, n-C14:0) (LPLIPAL2G140), EC 3.1.1.5
   2-Acyl-sn-glycero-3-phosphoglycerol (n-C14:0) + H2O -> Glycerophosphoglycerol + H+ + tetradecanoate (n-C14:0)  (cytosol)
   Genes: L236_RS0115250

191. Lysophospholipase L2 (2-acylglycerophosphoglycerol, n-C14:1) (LPLIPAL2G141), EC 3.1.1.5
   2-Acyl-sn-glycero-3-phosphoglycerol (n-C14:1) + H2O -> Glycerophosphoglycerol + H+ + tetradecenoate (n-C14:1)  (cytosol)
   Genes: L236_RS0115250

192. Lysophospholipase L2 (2-acylglycerophosphoglycerol, n-C16:0) (LPLIPAL2G160), EC 3.1.1.5
   2-Acyl-sn-glycero-3-phosphoglycerol (n-C16:0) + H2O -> Glycerophosphoglycerol + H+ + Hexadecanoate (n-C16:0)  (cytosol)
   Genes: L236_RS0115250

193. Lysophospholipase L2 (2-acylglycerophosphoglycerol, n-C16:1) (LPLIPAL2G161), EC 3.1.1.5
   2-Acyl-sn-glycero-3-phosphoglycerol (n-C16:1) + H2O -> Glycerophosphoglycerol + H+ + Hexadecenoate (n-C16:1)  (cytosol)
   Genes: L236_RS0115250

194. Lysophospholipase L2 (2-acylglycerophosphoglycerol, n-C18:0) (LPLIPAL2G180), EC 3.1.1.5
   2-Acyl-sn-glycero-3-phosphoglycerol (n-C18:0) + H2O -> Glycerophosphoglycerol + H+ + octadecanoate (n-C18:0)  (cytosol)
   Genes: L236_RS0115250

195. Lysophospholipase L2 (2-acylglycerophosphoglycerol, n-C18:1) (LPLIPAL2G181), EC 3.1.1.5
   2-Acyl-sn-glycero-3-phosphoglycerol (n-C18:1) + H2O -> Glycerophosphoglycerol + H+ + octadecenoate (n-C18:1)  (cytosol)
   Genes: L236_RS0115250

196. Phosphoethanolamine Cytidyltransferase (PETHCT), EC 2.7.7.14
   CTP + O-phosphonatoethanaminium(1-) + H+ -> CDP-ethanolamine(1-) + Diphosphate  (cytosol)
   Genes: L236_RS0112460

197. Alkyl Acylglycerol Phosphoethanolamine Transferase (AGLPET)
   1-alkyl 2-acylglycerol + CDP-ethanolamine(1-) + H+ -> 1-alkyl 2-acylglycerol 3-phosphoethanolamine + CMP + H2O  (cytosol)
   Genes: L236_RS0107640 or WP_024121314.1